Organism: Flavobacterium cyanobacteriorum. Proteins placed by automatic annotation (unreviewed entries).

Sub-pathway: L-homoserine from L-aspartate
Step 1 of 3: aspartate kinase (EC 2.7.2.4). Genes: CHU92_02725 (A0A255ZST2)
  L-aspartate + ATP = 4-phospho-L-aspartate + ADP [RHEA:23776]
Step 1 of 3: aspartate kinase (EC 2.7.2.4); homoserine dehydrogenase (EC 1.1.1.3). Genes: CHU92_14920 (A0A255YRU6)
  L-aspartate + ATP = 4-phospho-L-aspartate + ADP [RHEA:23776]
  L-homoserine + NAD(+) = L-aspartate 4-semialdehyde + NADH + H(+) [RHEA:15757]
  L-homoserine + NADP(+) = L-aspartate 4-semialdehyde + NADPH + H(+) [RHEA:15761]
Step 2 of 3: aspartate-semialdehyde dehydrogenase (EC 1.2.1.11). Genes: asd (CHU92_14805, A0A255YSI6)
  L-aspartate 4-semialdehyde + phosphate + NADP(+) = 4-phospho-L-aspartate + NADPH + H(+) [RHEA:24284]

Sub-pathway: L-methionine from L-homocysteine (MetH route)
Step 1 of 1: methionine synthase (EC 2.1.1.13). Genes: CHU92_05285 (A0A255ZAC8)
  (6S)-5-methyl-5,6,7,8-tetrahydrofolate + L-homocysteine = (6S)-5,6,7,8-tetrahydrofolate + L-methionine [RHEA:11172]

Pathway: L-methionine biosynthesis via de novo pathway (amino-acid biosynthesis) in Flavobacterium cyanobacteriorum.
